Organism: Erythrobacter dokdonensis DSW-74. Proteins placed by automatic annotation (unreviewed entries).

Sub-pathway: L-tryptophan from chorismate
Step 1 of 5: anthranilate synthase (EC 4.1.3.27). Genes: trpE (I603_0674, A0A1A7BJ09)
  chorismate + L-glutamine = anthranilate + pyruvate + L-glutamate + H(+) [RHEA:21732]
Step 2 of 5: anthranilate phosphoribosyltransferase (EC 2.4.2.18). Genes: trpD (I603_0671, A0A1A7BN01)
  N-(5-phospho-beta-D-ribosyl)anthranilate + diphosphate = 5-phospho-alpha-D-ribose 1-diphosphate + anthranilate [RHEA:11768]
Step 3 of 5: phosphoribosylanthranilate isomerase (EC 5.3.1.24). Genes: trpF (I603_1130, A0A1A7BJP7)
  N-(5-phospho-beta-D-ribosyl)anthranilate = 1-(2-carboxyphenylamino)-1-deoxy-D-ribulose 5-phosphate [RHEA:21540]
Step 4 of 5: indole-3-glycerol-phosphate synthase (EC 4.1.1.48). Genes: trpC (I603_0670, A0A1A7BJ90)
  1-(2-carboxyphenylamino)-1-deoxy-D-ribulose 5-phosphate + H(+) = (1S,2R)-1-C-(indol-3-yl)glycerol 3-phosphate + CO2 + H2O [RHEA:23476]
Step 5 of 5: tryptophan synthase (EC 4.2.1.20). Genes: trpB (I603_1129, A0A1A7BIZ8), trpA (I603_1128, A0A1A7BKI6)
  (1S,2R)-1-C-(indol-3-yl)glycerol 3-phosphate + L-serine = D-glyceraldehyde 3-phosphate + L-tryptophan + H2O [RHEA:10532]

Pathway: L-tryptophan biosynthesis (amino-acid biosynthesis) in Erythrobacter dokdonensis DSW-74.
